Biotin metabolism - Cucurbita maxima (winter squash)
KEGG pathway cmax00780
Organism: Cucurbita maxima (winter squash) (Eukaryotes > Plants > Eudicots > Cucumber family)
Genes are placed on KEGG's reference pathway by orthology. The organism may not use every step.
Class: Metabolism > Metabolism of cofactors and vitamins

Biotin biosynthesis, pimeloyl-ACP/CoA => biotin (module M00123, complete in this genome)
(1) Pimeloyl-[acyl-carrier protein] => 8-Amino-7-oxononanoate. Pimeloyl-[acyl-carrier protein] + L-Alanine <=> 8-Amino-7-oxononanoate + Acyl-carrier protein + CO2 (R10124, EC 2.3.1.47). Catalysed by 8-amino-7-oxononanoate synthase: 111468883.
(2) New starting compound: Pimeloyl-CoA => 8-Amino-7-oxononanoate. Pimeloyl-CoA + L-Alanine <=> 8-Amino-7-oxononanoate + CoA + CO2 (R03210, EC 2.3.1.47). Catalysed by 8-amino-7-oxononanoate synthase: 111468883.
(3) 8-Amino-7-oxononanoate => 7,8-Diaminononanoate. S-Adenosyl-L-methionine + 8-Amino-7-oxononanoate <=> S-Adenosyl-4-methylthio-2-oxobutanoate + 7,8-Diaminononanoate (R03231, EC 2.6.1.62). Catalysed by bifunctional dethiobiotin synthetase / spermidine---8-amino-7-oxononanoate transaminase: 111495968.
(4) 7,8-Diaminononanoate => Dethiobiotin. ATP + 7,8-Diaminononanoate + CO2 <=> ADP + Orthophosphate + Dethiobiotin (R03182, EC 6.3.3.3). Catalysed by bifunctional dethiobiotin synthetase / spermidine---8-amino-7-oxononanoate transaminase: 111495968.
(5) Dethiobiotin => Biotin. Dethiobiotin + Sulfur donor + 2 S-Adenosyl-L-methionine + 2 e- + 2 H+ <=> Biotin + 2 L-Methionine + 2 5'-Deoxyadenosine (R01078, EC 2.8.1.6). Catalysed by biotin synthase: 111488652.

Pimeloyl-ACP biosynthesis, BioC-BioH pathway, malonyl-ACP => pimeloyl-ACP (module M00572, partly present)
(1) Malonyl-[acyl-carrier protein] => Malonyl-[acp] methyl ester. Reaction R09543. No gene is listed for this step.
(2) Malonyl-[acp] methyl ester => 3-Ketoglutaryl-[acp] methyl ester. Malonyl-[acp] methyl ester + Malonyl-[acyl-carrier protein] <=> 3-Ketoglutaryl-[acp] methyl ester + CO2 + Acyl-carrier protein (R10115, EC 2.3.1.179). Catalysed by 3-oxoacyl-[acyl-carrier-protein] synthase II: 111495560, 111466673, 111485587, 111465394, 111490418, 111469654.
(3) 3-Ketoglutaryl-[acp] methyl ester => 3-Hydroxyglutaryl-[acp] methyl ester. 3-Ketoglutaryl-[acp] methyl ester + NADPH + H+ <=> 3-Hydroxyglutaryl-[acp] methyl ester + NADP+ (R10116, EC 1.1.1.100). Catalysed by 3-oxoacyl-[acyl-carrier protein] reductase: 111472850, 111466086, 111470837, 111492034, 111496511.
(4) 3-Hydroxyglutaryl-[acp] methyl ester => Enoylglutaryl-[acp] methyl ester. 3-Hydroxyglutaryl-[acp] methyl ester <=> Enoylglutaryl-[acp] methyl ester + H2O (R10117, EC 4.2.1.59). Catalysed by 3-hydroxyacyl-[acyl-carrier-protein] dehydratase: 111481409, 111483223.
(5) Enoylglutaryl-[acp] methyl ester => Glutaryl-[acp] methyl ester. Enoylglutaryl-[acp] methyl ester + NADPH + H+ <=> Glutaryl-[acp] methyl ester + NADP+ (R10118, EC 1.3.1.10). Catalysed by enoyl-[acyl-carrier protein] reductase I: 111490746, 111483686.
(6) Glutaryl-[acp] methyl ester => 3-Ketopimeloyl-[acp] methyl ester. Glutaryl-[acp] methyl ester + Malonyl-[acyl-carrier protein] <=> 3-Ketopimeloyl-[acp] methyl ester + CO2 + Acyl-carrier protein (R10119, EC 2.3.1.179). Catalysed by 3-oxoacyl-[acyl-carrier-protein] synthase II: 111495560, 111466673, 111485587, 111465394, 111490418, 111469654.
(7) 3-Ketopimeloyl-[acp] methyl ester => 3-Hydroxypimeloyl-[acp] methyl ester. 3-Ketopimeloyl-[acp] methyl ester + NADPH + H+ <=> 3-Hydroxypimeloyl-[acp] methyl ester + NADP+ (R10120, EC 1.1.1.100). Catalysed by 3-oxoacyl-[acyl-carrier protein] reductase: 111472850, 111466086, 111470837, 111492034, 111496511.
(8) 3-Hydroxypimeloyl-[acp] methyl ester => Enoylpimeloyl-[acp] methyl ester. 3-Hydroxypimeloyl-[acp] methyl ester <=> Enoylpimeloyl-[acp] methyl ester + H2O (R10121, EC 4.2.1.59). Catalysed by 3-hydroxyacyl-[acyl-carrier-protein] dehydratase: 111481409, 111483223.
(9) Enoylpimeloyl-[acp] methyl ester => Pimeloyl-[acyl-carrier protein] methyl ester. Enoylpimeloyl-[acp] methyl ester + NADPH + H+ <=> Pimeloyl-[acyl-carrier protein] methyl ester + NADP+ (R10122, EC 1.3.1.10). Catalysed by enoyl-[acyl-carrier protein] reductase I: 111490746, 111483686.
(10) Pimeloyl-[acyl-carrier protein] methyl ester => Pimeloyl-[acyl-carrier protein]. Reaction R09725. No gene is listed for this step.

Further reactions
- 8-Amino-7-(carboxyamino)nonanoate => Dethiobiotin. 8-Amino-7-(carboxyamino)nonanoate + ATP <=> Dethiobiotin + ADP + Orthophosphate (R12934, EC 6.3.3.3). Catalysed by bifunctional dethiobiotin synthetase / spermidine---8-amino-7-oxononanoate transaminase: 111495968.
- 8-Amino-7-oxononanoate => 7,8-Diaminononanoate. Spermidine + 8-Amino-7-oxononanoate <=> N-(3-Aminopropyl)-4-aminobutanal + 7,8-Diaminononanoate (R13517, EC 2.6.1.127). Catalysed by bifunctional dethiobiotin synthetase / spermidine---8-amino-7-oxononanoate transaminase: 111495968.
- Biotin => Biotinyl-5'-AMP. ATP + Biotin <=> Diphosphate + Biotinyl-5'-AMP (R01074, EC 6.3.4.10, 6.3.4.11, 6.3.4.15, 6.3.4.9). Catalysed by biotin---protein ligase: 111487622.
- Biotinyl-5'-AMP => Holo-[carboxylase]. Biotinyl-5'-AMP + Apo-[carboxylase] <=> AMP + Holo-[carboxylase] (R05145, EC 6.3.4.10, 6.3.4.11, 6.3.4.15, 6.3.4.9). Catalysed by biotin---protein ligase: 111487622.

Modules complete in this genome
- Biotin biosynthesis, pimeloyl-ACP/CoA => biotin (M00123)
